MapMan bin: Photosynthesis > photophosphorylation > photosystem I > PS-I complex > component PsaC
Species: Cardamine hirsuta
Database: MapMan bin assignment (PLAZA 5.0)
Identifier: 1.1.4.2.3
Parent bin: Photosynthesis > photophosphorylation > photosystem I > PS-I complex

Genes assigned to this bin (2):
- CARHR282430
- CARHR258570
